One subsystem of AGORA2 Porphyromonas somerae DSM 23386, a genome-scale metabolic model of Porphyromonas somerae DSM 23386, version 2.01: 11 reactions and 12 genes.
Reactions are grouped by the subsystem they have in other AGORA2 strains.

1. aspartate carbamoyltransferase, EC 2.1.3.2
   L-aspartate + Carbamoyl phosphate → N-Carbamoyl-L-aspartate + H+ + phosphate  (cytoplasm)
   Genes: 1122975.3.1733_5.peg
   Rhea 20016; KEGG R01397; MetaNetX MNXR96080

2. Dihydroorotase, EC 3.5.2.3
   (S)-dihydroorotate + H2O ⇌ N-Carbamoyl-L-aspartate + H+  (cytoplasm)
   Genes: 1122975.3.264_6.peg
   Rhea 24299; KEGG R01993; MetaNetX MNXR97428

3. CTP Synthase (Glutamine), EC 6.3.4.2
   ATP + L-glutamine + H2O + UTP → ADP + CTP + L-glutamate + 2 H+ + phosphate  (cytoplasm)
   Genes: 1122975.3.87_19.peg
   Rhea 26429; KEGG R00573; MetaNetX MNXR96945

4. Fumarate dependent DHORD, EC 1.3.98.1
   (S)-dihydroorotate + Fumarate → Orotate + Succinate  (cytoplasm)
   Genes: 1122975.3.1124_9.peg or 1122975.3.1125_8.peg

5. Orotidine-5-phosphate pyrophosphate phosphoribosyltransferase, EC 2.4.2.10
   Orotate + 5-Phospho-alpha-D-ribose 1-diphosphate → Orotidine 5-phosphate + Diphosphate  (cytoplasm)
   Genes: 1122975.3.1826_13.peg
   MetaNetX MNXR69599

6. Orotidine-5-Phosphate Decarboxylase, EC 4.1.1.23
   H+ + Orotidine 5-phosphate → CO2 + UMP  (cytoplasm)
   Genes: 1122975.3.1485_14.peg
   Rhea 11599; KEGG R00965; MetaNetX MNXR102190

7. thymidine kinase GTPThymidine, EC 2.7.1.21
   GTP + Thymidine → dTMP + GDP + H+  (cytoplasm)

8. Uridine Kinase (ATP:Uridine), EC 2.7.1.213, 2.7.1.48
   ATP + Uridine → ADP + H+ + UMP  (cytoplasm)
   Genes: g.29662.CDS.1770
   KEGG R00964; MetaNetX MNXR105162

9. uridine kinase (GTP:Uridine), EC 2.7.1.48
   GTP + Uridine → GDP + H+ + UMP  (cytoplasm)
   Genes: g.29662.CDS.1770
   KEGG R00968; MetaNetX MNXR105163

10. uridine kinase (ITP:Uridine), EC 2.7.1.48
   ITP(3-) + Uridine → H+ + IDP(3-) + UMP  (cytoplasm)
   Genes: g.29662.CDS.1770
   KEGG R00970; MetaNetX MNXR105164

11. yUMP synthetase, EC 4.2.1.70
   alpha-D-Ribose 5-phosphate + uracil ⇌ H2O + Pseudouridine 5-phosphate  (cytoplasm)
   Genes: (g.29662.CDS.1357 and g.29662.CDS.1655) or unknown genes and g.29662.CDS.922 and g.29662.CDS.809 and unknown gene)
   MetaNetX MNXR70083

Subsystem: Pyrimidine synthesis